CDP-diacylglycerol biosynthesis in Alcanivorax hongdengensis A-11-3

Class: Phospholipid metabolism. Proteins placed by automatic annotation (unreviewed entries).

Sub-pathway: CDP-diacylglycerol from sn-glycerol 3-phosphate
Step 1 of 3: glycerol-3-phosphate 1-O-acyltransferase (EC 2.3.1.15). Genes: plsB (A11A3_05349, L0WG11)
  sn-glycerol 3-phosphate + an acyl-CoA = a 1-acyl-sn-glycero-3-phosphate + CoA [RHEA:15325]
Step 2 of 3: 1-acylglycerol-3-phosphate O-acyltransferase (EC 2.3.1.51). Genes: A11A3_02657 (L0WG92)
  a 1-acyl-sn-glycero-3-phosphate + an acyl-CoA = a 1,2-diacyl-sn-glycero-3-phosphate + CoA [RHEA:19709]
Step 3 of 3: phosphatidate cytidylyltransferase (EC 2.7.7.41). Genes: A11A3_05434 (L0WEF2)
  a 1,2-diacyl-sn-glycero-3-phosphate + CTP + H(+) = a CDP-1,2-diacyl-sn-glycerol + diphosphate [RHEA:16229]
